Cytoskeleton organisation > microfilament network > actin polymerisation > Arp2/3 actin polymerization initiation complex > component ArpC5
Carica papaya, MapMan bin assignment (PLAZA 5.0)

Identifier: 20.2.2.1.7
Parent bin: Cytoskeleton organisation > microfilament network > actin polymerisation > Arp2/3 actin polymerization initiation complex

Genes assigned to this bin (1):
- Cpa.g.sc101.28
